Organism: Levilactobacillus namurensis DSM 19117. Proteins placed by automatic annotation (unreviewed entries).

Sub-pathway: IMP from hypoxanthine
Step 1 of 1: hypoxanthine phosphoribosyltransferase (EC 2.4.2.8). Genes: FD30_GL001695 (A0A0R1K7D2)
  GMP + diphosphate = guanine + 5-phospho-alpha-D-ribose 1-diphosphate [RHEA:25424]
  IMP + diphosphate = hypoxanthine + 5-phospho-alpha-D-ribose 1-diphosphate [RHEA:17973]

Pathway: IMP biosynthesis via salvage pathway (purine metabolism) in Levilactobacillus namurensis DSM 19117.
